One subsystem of EMBL GEMs Piscirickettsia litoralis Y2, a genome-scale metabolic model of Piscirickettsia litoralis Y2: 10 reactions and 7 genes.
The model file names no subsystems; reactions are grouped by the subsystem or pathway that their identifiers have in BiGG, VMH, KEGG or MetaCyc, so a group may be only a fragment of its pathway.

- Acetyl-CoA + L-Homoserine ⇌ CoA + O Acetyl L homoserine in the cytosol. Homoserine O trans acetylase (EC 2.3.1.31), encoded by WP_069313090.1 or WP_069313224.1.
- Hydrogen sulfide + O Acetyl L homoserine → Acetate + H+ + L-Homocysteine in the cytosol. O acetylhomoserine  thiol  lyase (EC 2.5.1.49), encoded by WP_069312189.1.
- 5-Methyltetrahydrofolate + L-Homocysteine → L-Methionine + 5,6,7,8-Tetrahydrofolate in the cytosol. METS (EC 2.1.1.13), no gene assigned.
- ATP + H2O + L-Methionine → S-Adenosyl-L-methionine + Phosphate + Diphosphate in the cytosol. Methionine adenosyltransferase (EC 2.5.1.6), encoded by WP_069313163.1.
- S-Adenosyl-L-methionine + Cytosine ⇌ S-Adenosyl-L-homocysteine + H+ + 5-Methylcytosine in the cytosol. Cytosine 5 methyltransferase (EC 2.1.1.37), no gene assigned.
- S-Adenosyl-L-homocysteine + H2O → Adenine + S-Ribosyl-L-homocysteine in the cytosol. S-adenosylhomocysteine nucleosidase (EC 3.2.2.9), encoded by WP_069313374.1.
- Hydrogen peroxide + L-Methionine → H2O + L-Methionine Sulfoxide in the cytosol. Methionine oxidation (spontaneous), spontaneous (no gene).
- L-Methionine Sulfoxide + Reduced thioredoxin → H2O + L-Methionine + Oxidized thioredoxin in the cytosol. L-methionine-S-oxide reductase (EC 1.8.4.14), encoded by WP_069312962.1 or WP_077216947.1.
- Hydrogen peroxide + L-Methionine → H2O + L-methionine-R-sulfoxide in the cytosol. Methionine oxidation 2 (spontaneous), spontaneous (no gene).
- L-methionine-R-sulfoxide + Reduced thioredoxin → H2O + L-Methionine + Oxidized thioredoxin in the cytosol. L-methionine-R-sulfoxide reductase (EC 1.8.4.14), encoded by WP_077216947.1.

Genes: WP_069313374.1, WP_069312189.1, WP_069313090.1, WP_069313224.1, WP_069313163.1, WP_069312962.1, WP_077216947.1

Subsystem: Methionine Metabolism